MapMan bin: Cell cycle organisation > cytokinesis > preprophase microtubule organization > TON1-TRM-PP2A (TTP) preprophase band formation complex > scaffolding component PP2A-phosphatase
Species: Medicago truncatula
Database: MapMan bin assignment (PLAZA 5.0)
Identifier: 13.4.1.2.4
Parent bin: Cell cycle organisation > cytokinesis > preprophase microtubule organization > TON1-TRM-PP2A (TTP) preprophase band formation complex

Genes assigned to this bin (2):
- Medtr1g111270
- Medtr6g084690
